A KEGG organism pathway
Organism: Rhodococcus triatomae (Prokaryotes > Bacteria > Actinomycetota > Rhodococcus)
The steps and any description are KEGG's general ones. This genome's genes are matched to them by orthology.

Reaction sequence 1 (genes listed for only part of it)
Step 1: Chorismate <=> Isochorismate (R01717, EC 5.4.4.2). Catalysed by isochorismate synthase: G4H71_12085.
Step 2: Isochorismate => 2-Succinyl-5-enolpyruvyl-6-hydroxy-3-cyclohexene-1-carboxylate. Isochorismate + 2-Oxoglutarate <=> 2-Succinyl-5-enolpyruvyl-6-hydroxy-3-cyclohexene-1-carboxylate + CO2 (R08165, EC 2.2.1.9). Catalysed by 2-succinyl-5-enolpyruvyl-6-hydroxy-3-cyclohexene-1-carboxylate synthase: G4H71_15905.
Step 3: 2-Succinyl-5-enolpyruvyl-6-hydroxy-3-cyclohexene-1-carboxylate => (1R,6R)-6-Hydroxy-2-succinylcyclohexa-2,4-diene-1-carboxylate. Reaction R08166. No gene is listed for this step.
Step 4: (1R,6R)-6-Hydroxy-2-succinylcyclohexa-2,4-diene-1-carboxylate => 2-Succinylbenzoate. 2-Succinylbenzoate + H2O <=> (1R,6R)-6-Hydroxy-2-succinylcyclohexa-2,4-diene-1-carboxylate (R04031, EC 4.2.1.113). Catalysed by o-succinylbenzoate synthase: G4H71_15890.
Step 5: 2-Succinylbenzoate => 2-Succinylbenzoyl-CoA. ATP + 2-Succinylbenzoate + CoA <=> AMP + Diphosphate + 2-Succinylbenzoyl-CoA (R04030, EC 6.2.1.26). Catalysed by o-succinylbenzoate---CoA ligase: G4H71_15805.
Step 6: 2-Succinylbenzoyl-CoA <=> 1,4-Dihydroxy-2-naphthoyl-CoA. 2-Succinylbenzoyl-CoA <=> 1,4-Dihydroxy-2-naphthoyl-CoA + H2O (R07263, EC 4.1.3.36). Catalysed by naphthoate synthase: G4H71_15875.
Step 7: 1,4-Dihydroxy-2-naphthoyl-CoA => 1,4-Dihydroxy-2-naphthoate. 1,4-Dihydroxy-2-naphthoyl-CoA + H2O <=> 1,4-Dihydroxy-2-naphthoate + CoA (R07262, EC 3.1.2.28). Catalysed by 1,4-dihydroxy-2-naphthoyl-CoA hydrolase: G4H71_21400.
Step 8: 1,4-Dihydroxy-2-naphthoate + all-trans-Polyprenyl diphosphate => Demethylmenaquinol. all-trans-Polyprenyl diphosphate + 1,4-Dihydroxy-2-naphthoate <=> Demethylmenaquinol + Diphosphate + CO2 (R10757, EC 2.5.1.74). Catalysed by 1,4-dihydroxy-2-naphthoate polyprenyltransferase: G4H71_15765.
Step 9: Demethylmenaquinol => Menaquinol. Demethylmenaquinol + S-Adenosyl-L-methionine <=> Menaquinol + S-Adenosyl-L-homocysteine (R09736, EC 2.1.1.163). Catalysed by demethylmenaquinone methyltransferase / 2-methoxy-6-polyprenyl-1,4-benzoquinol methylase: G4H71_15925.

Further reactions
- 2-Methoxy-6-all-trans-polyprenyl-1,4-benzoquinol => 5-Methoxy-2-methyl-3-(all-trans-polyprenyl)benzene-1,4-diol. S-Adenosyl-L-methionine + 2-Methoxy-6-all-trans-polyprenyl-1,4-benzoquinol <=> S-Adenosyl-L-homocysteine + 5-Methoxy-2-methyl-3-(all-trans-polyprenyl)benzene-1,4-diol (R09737, EC 2.1.1.201). Catalysed by demethylmenaquinone methyltransferase / 2-methoxy-6-polyprenyl-1,4-benzoquinol methylase: G4H71_15925.
- 2-Polyprenyl-6-hydroxyphenol => 2-Polyprenyl-6-methoxyphenol. 2-Polyprenyl-6-hydroxyphenol + S-Adenosyl-L-methionine <=> 2-Polyprenyl-6-methoxyphenol + S-Adenosyl-L-homocysteine (R08769, EC 2.1.1.222). Catalysed by 2-polyprenyl-6-hydroxyphenyl methylase / 3-demethylubiquinone-9 3-methyltransferase: ubiG (G4H71_12450).
- 3-Demethylubiquinol => Ubiquinol. S-Adenosyl-L-methionine + 3-Demethylubiquinol <=> S-Adenosyl-L-homocysteine + Ubiquinol (R12657, EC 2.1.1.64). Catalysed by 2-polyprenyl-6-hydroxyphenyl methylase / 3-demethylubiquinone-9 3-methyltransferase: ubiG.
- Phylloquinone => Phylloquinol. Phylloquinone + NADH + H+ <=> Phylloquinol + NAD+ (R03816, EC 1.6.5.2). Catalysed by NAD(P)H dehydrogenase (quinone): G4H71_06580; NAD(P)H dehydrogenase (quinone): G4H71_11705; NAD(P)H dehydrogenase (quinone): G4H71_09510.
- Menaquinone => Menaquinol. Menaquinone + H+ + NADH <=> Menaquinol + NAD+ (R02964, EC 1.6.5.2). Catalysed by NAD(P)H dehydrogenase (quinone): G4H71_06580; NAD(P)H dehydrogenase (quinone): G4H71_11705; NAD(P)H dehydrogenase (quinone): G4H71_09510.
- 2-Polyprenyl-6-methoxy-1,4-benzoquinone + S-Adenosyl-L-methionine <=> 2-Polyprenyl-3-methyl-6-methoxy-1,4-benzoquinone + S-Adenosyl-L-homocysteine (R08774). Catalysed by demethylmenaquinone methyltransferase / 2-methoxy-6-polyprenyl-1,4-benzoquinol methylase: G4H71_15925.

This pathway is Ubiquinone and other terpenoid-quinone biosynthesis - Rhodococcus triatomae.
KEGG pathway rtm00130
Class: Metabolism > Metabolism of cofactors and vitamins

Ubiquinone (UQ), also called coenzyme Q, and plastoquinone (PQ) are electron carriers in oxidative phosphorylation and photosynthesis, respectively. The quinoid nucleus of ubiquinone is derived from the shikimate pathway; 4-hydroxybenzoate is directly formed from chorismate in bacteria, while it can be formed from either chorismate or tyrosine in yeast. The following biosynthesis of terpenoid moiety involves reactions of prenylation, decarboxylation, and three hydroxylations alternating with three methylations. The order of these reactions are somewhat different between bacteria and yeast. Phylloquinone (vitamin K1), menaquinone (vitamin K2), and tocopherol (vitamin E) are fat-soluble vitamins. Phylloquinone is a compound present in all photosynthetic plants serving as a cofactor for photosystem I-mediated electron transport. Menaquinone is an obligatory component of the electron-transfer pathway in bacteria.
